Organism: Sphenodon punctatus. Proteins placed by automatic annotation (unreviewed entries).

Sub-pathway: myo-inositol from D-glucose 6-phosphate
Step 1 of 2: inositol-3-phosphate synthase (EC 5.5.1.4). Genes: ENSSPUG00000010254.1 (A0A8D0GWZ5)
  D-glucose 6-phosphate = 1D-myo-inositol 3-phosphate [RHEA:10716]
Step 2 of 2: inositol-phosphate phosphatase (EC 3.1.3.25). Genes: ENSSPUG00000012965.1 (A0A8D0H7F7)
  a myo-inositol phosphate + H2O = myo-inositol + phosphate [RHEA:24056]

Pathway: myo-inositol biosynthesis (polyol metabolism) in Sphenodon punctatus.
